L-serine biosynthesis I

Organism: Eutrema salsugineum
Source: EsalsugineumCyc enzyme list, placed on PMN pathways by enzyme name (computationally predicted pathway/genome database)

Reaction steps:
1. 3-phospho-D-glycerate + NAD+ <=> H+ + 3-phosphooxypyruvate + NADH (EC 1.1.1.95; PGLYCDEHYDROG-RXN)
   enzyme: D-3-phosphoglycerate dehydrogenase, encoded by THHALV10022606M.G, THHALV10020363M.G, THHALV10000359M.G, THHALV10024715M.G, THHALV10007072M.G
2. L-glutamate + 3-phosphooxypyruvate <=> O-phospho-L-serine + 2-oxoglutarate (EC 2.6.1.52; PSERTRANSAM-RXN)
   enzyme: 3-phosphoserine aminotransferase, encoded by THHALV10025259M.G, THHALV10023021M.G
3. O-phospho-L-serine + H2O => L-serine + phosphate (EC 3.1.3.3; RXN0-5114; location: periplasm (sensu Gram-negative Bacteria), cytosol)
   no enzyme is linked to this step in the database

Genes (7): THHALV10022606M.G, THHALV10020363M.G, THHALV10000359M.G, THHALV10024715M.G, THHALV10007072M.G, THHALV10025259M.G, THHALV10023021M.G

Identifier: SERSYN-PWY
Pathway class: L-serine Biosynthesis
Linked pathways: 3-phospho-D-glycerate -> glycolysis I (from glucose 6-phosphate); L-serine -> L-tryptophan biosynthesis -> glycine biosynthesis I -> L-cysteine biosynthesis I; 3-phospho-D-glycerate -> Glycolysis
Evidence in the reference record: experimental

Summary (from the reference record of this pathway):
Serine biosynthesis in plants proceeds by two pathways, the so called phosphorylated pathway and the glycolate pathway. In the phosphorylated pathway (depicted here), serine is derived from 3-phosphoglycerate, an intermediate of glycolysis. This pathway also operates in bacteria, yeast, and animals. In the glycolate pathway, which is part of photorespiration (photorespiration), serine is derived from glycolate via glycine. The glycolate pathway dominates in the photosynthetic tissues. Most of the serine produced in this pathway continues with the photorespiration pathway and is returned to Calvin cycle via hydroxypyruvate and glycerate. The phosphorylated pathway is thought to contribute to serine biosynthesis in the dark and in non-photosynthetic tissues. Genes of the phosphorylated pathway are upregulated by high salinity, flood and cold. It indicates that the phosphorylated pathway is also important in supplying serine under environmental stresses.
